Organism: Baekduia soli BR7-21, genome GCF_007970665.1 (Actinomycetota); 7 of 7 orthologous groups of one pathway present.

- SsuD, Pyrimidine monooxygenase RutA (COG2141; EC 1.14.99.46): FSW04_RS00070 (WP_146914966.1, 337 aa), FSW04_RS00145 (WP_146914998.1, 345 aa), FSW04_RS00250 (WP_146915037.1, 315 aa), FSW04_RS01915 (WP_146915679.1, 342 aa), FSW04_RS01965 (WP_187369161.1, 345 aa), FSW04_RS02130 (WP_228431371.1, 323 aa), FSW04_RS02185 (WP_146915780.1, 319 aa), FSW04_RS04545 (WP_228430883.1, 341 aa), FSW04_RS04780 (WP_187369251.1, 312 aa), FSW04_RS05295 (WP_146917002.1, 296 aa), FSW04_RS06545 (WP_146917552.1, 338 aa), FSW04_RS06910 (WP_228430967.1, 344 aa), FSW04_RS06975 (WP_146917702.1, 334 aa), FSW04_RS10950 (WP_187369414.1, 579 aa), FSW04_RS11185 (WP_146919248.1, 346 aa), FSW04_RS11445 (WP_228431158.1, 343 aa), FSW04_RS11495 (WP_146919328.1, 332 aa), FSW04_RS11505 (WP_146919333.1, 332 aa), FSW04_RS11575 (WP_146919357.1, 256 aa), FSW04_RS13145 (WP_146919932.1, 335 aa), FSW04_RS13285 (WP_146919987.1, 339 aa), FSW04_RS14775 (WP_146920548.1, 313 aa), FSW04_RS16610 (WP_146921232.1, 344 aa), FSW04_RS16815 (WP_146921317.1, 347 aa), FSW04_RS17735 (WP_146921602.1, 347 aa), FSW04_RS18075 (WP_146921661.1, 279 aa), FSW04_RS18225 (WP_146921686.1, 347 aa), FSW04_RS18420 (WP_146921716.1, 259 aa), FSW04_RS19750 (WP_146921948.1, 332 aa), FSW04_RS22360 (WP_146922407.1, 340 aa), FSW04_RS23130 (WP_146922550.1, 322 aa), FSW04_RS25015 (WP_146923235.1, 379 aa), FSW04_RS25090 (WP_146923264.1, 359 aa), FSW04_RS25195 (WP_146923304.1, 321 aa), FSW04_RS25270 (WP_146923333.1, 339 aa), FSW04_RS25275 (WP_146923335.1, 341 aa), FSW04_RS27665 (WP_228430747.1, 182 aa)
  (1) uracil + FMNH2 + NADH + O2 = (Z)-3-ureidoacrylate + FMN + NAD(+) + H2O + H(+). (2) thymine + FMNH2 + NADH + O2 = (Z)-2-methylureidoacrylate + FMN + NAD(+) + H2O + H(+)
- PncA, Ureidoacrylate amidohydrolase (COG1335; EC 3.5.1.110): FSW04_RS00140 (WP_146914995.1, 197 aa), FSW04_RS01900 (WP_228430797.1, 209 aa), FSW04_RS03615 (WP_228430861.1, 229 aa), FSW04_RS06550 (WP_146917554.1, 217 aa), FSW04_RS10900 (WP_146919148.1, 205 aa), FSW04_RS12440 (WP_228431196.1, 183 aa), FSW04_RS13000 (WP_146919884.1, 212 aa), FSW04_RS13180 (WP_146919946.1, 234 aa), FSW04_RS13575 (WP_146920087.1, 228 aa), FSW04_RS22045 (WP_146922348.1, 232 aa)
  (1) (Z)-3-ureidoacrylate + H2O + H(+) = (Z)-3-aminoacrylate + NH4(+) + CO2. (2) (Z)-2-methylureidoacrylate + H2O + H(+) = (Z)-2-methylaminoacrylate + NH4(+) + CO2
- RidA, Enamine deaminase RidA (COG0251; EC 3.5.99.10): FSW04_RS05010 (WP_146916898.1, 141 aa), FSW04_RS07360 (WP_146917840.1, 157 aa), FSW04_RS11025 (WP_228431144.1, 129 aa), FSW04_RS12910 (WP_146919847.1, 138 aa), FSW04_RS13085 (WP_187368744.1, 128 aa), FSW04_RS27490 (WP_228430616.1, 256 aa)
  (1) 2-iminobutanoate + H2O = 2-oxobutanoate + NH4(+). (2) 2-iminopropanoate + H2O = pyruvate + NH4(+)
- NfnB, Malonic semialdehyde reductase (COG0778; EC 1.1.1.298): FSW04_RS03295 (WP_146916223.1, 170 aa), FSW04_RS05100 (WP_228430905.1, 589 aa)
  3-hydroxypropanoate + NADP(+) = 3-oxopropanoate + NADPH + H(+)
- YdfG, 3-hydroxy acid dehydrogenase (COG4221; 1.1.1.298;EC 1.1.1.381): FSW04_RS02040 (WP_146915724.1, 247 aa), FSW04_RS02455 (WP_146915877.1, 260 aa), FSW04_RS04385 (WP_146916664.1, 294 aa), FSW04_RS06380 (WP_228431210.1, 208 aa), FSW04_RS12650 (WP_146919752.1, 309 aa), FSW04_RS20255 (WP_146922044.1, 229 aa)
  3-hydroxypropanoate + NADP(+) = 3-oxopropanoate + NADPH + H(+); L-allo-threonine + NADP(+) = aminoacetone + CO2 + NADPH
- RutF, NADH-flavin reductase (COG1853; EC 1.5.1.42): FSW04_RS02670 (WP_146915965.1, 203 aa), FSW04_RS06200 (WP_146917430.1, 166 aa)
  FMNH2 + NAD(+) = FMN + NADH + 2 H(+)
- UraA, Xanthine/uracil permease (COG2233): FSW04_RS13165 (WP_187368748.1, 438 aa)

Pathway or system: Pyrimidine degradation.
